Nucleotide salvage pathway in Bacillus massiliosenegalensis JC6
Subsystem of AGORA2 Bacillus massiliosenegalensis JC6, a genome-scale metabolic model of Bacillus massiliosenegalensis JC6, version 2.01. It holds 4 reactions and 4 genes.

- Adenine + 5-Phospho-alpha-D-ribose 1-diphosphate => AMP + Diphosphate in the cytosol. Adenine Phosphoribosyltransferase (EC 2.4.2.7, 2.4.2.8), encoded by BMSHG_RS11725.
- Guanine + 5-Phospho-alpha-D-ribose 1-diphosphate => GMP + Diphosphate in the cytosol. Guanine Phosphoribosyltransferase (EC 2.4.2.22, 2.4.2.7, 2.4.2.8), encoded by BMSHG_RS24725.
- Hypoxanthine + 5-Phospho-alpha-D-ribose 1-diphosphate => IMP + Diphosphate in the cytosol. Hypoxanthine Phosphoribosyltransferase (Hypoxanthine) (EC 2.4.2.8), encoded by BMSHG_RS24725.
- 5-Phospho-alpha-D-ribose 1-diphosphate + uracil => Diphosphate + UMP in the cytosol. uracil phosphoribosyltransferase (EC 2.4.2.9), encoded by BMSHG_RS02500 and (BMSHG_RS02500 or BMSHG_RS08240).